Oxidative phosphorylation in Carassius gibelio

Class: Energy metabolism. Proteins placed by automatic annotation (unreviewed entries).

Member: cytochrome-c oxidase (EC 7.1.1.9). Genes: COI (E9NAD6)
  4 Fe(II)-[cytochrome c] + O2 + 8 H(+)(in) = 4 Fe(III)-[cytochrome c] + 2 H2O + 4 H(+)(out) [RHEA:11436]
